L-phenylalanine biosynthesis in Micromonospora costi

Class: Amino-acid biosynthesis. Proteins placed by automatic annotation (unreviewed entries).

Sub-pathway: phenylpyruvate from prephenate
Step 1 of 1: prephenate dehydratase (EC 4.2.1.51). Genes: pheA (D7193_29505, A0A3A9ZTI6)
  prephenate + H(+) = 3-phenylpyruvate + CO2 + H2O [RHEA:21648]
